L-methionine biosynthesis via de novo pathway in Symbiodinium pilosum

Class: Amino-acid biosynthesis. Proteins placed by automatic annotation (unreviewed entries).

Sub-pathway: L-homoserine from L-aspartate
Step 1 of 3: aspartate kinase (EC 2.7.2.4). Genes: AKHSDH1 (SPIL2461_LOCUS2131, A0A812JII0)
  L-aspartate + ATP = 4-phospho-L-aspartate + ADP [RHEA:23776]
Step 3 of 3: homoserine dehydrogenase (EC 1.1.1.3). Genes: AKHSDH1 (SPIL2461_LOCUS4707, A0A812LYN1), recJ (SPIL2461_LOCUS7112, A0A812NBJ0)
  L-homoserine + NADP(+) = L-aspartate 4-semialdehyde + NADPH + H(+) [RHEA:15761]

Not placed at a step:
Other members. Genes: metH (SPIL2461_LOCUS6712, A0A812N7N0), mtr (SPIL2461_LOCUS8435, A0A812PIB5), AK1 (SPIL2461_LOCUS14841, A0A812U4J4)
